# RNA biosynthesis > transcriptional regulation > NF-Y transcription factor complex

Organism: Prasinoderma coloniale
Source: MapMan bin assignment (PLAZA 5.0)

RNA biosynthesis > transcriptional regulation > NF-Y transcription factor complex > component NF-YB (1):
PRCOL_00004975

RNA biosynthesis > transcriptional regulation > NF-Y transcription factor complex > component NF-YC (1):
PRCOL_00001492

Identifier: 15.5.49
Parent bin: RNA biosynthesis > transcriptional regulation
Child terms with annotated genes: RNA biosynthesis > transcriptional regulation > NF-Y transcription factor complex > component NF-YB (1); RNA biosynthesis > transcriptional regulation > NF-Y transcription factor complex > component NF-YC (1)
